Cysteine and methionine metabolism - Anabaenopsis elenkinii
KEGG pathway aee00270
Organism: Anabaenopsis elenkinii (Prokaryotes > Bacteria > Cyanobacteriota > Anabaenopsis)
Genes are placed on KEGG's reference pathway by orthology. The organism may not use every step.
Class: Metabolism > Amino acid metabolism

Cysteine and methionine are sulfur-containing amino acids. Cysteine is synthesized from serine through different pathways in different organism groups. In bacteria and plants, cysteine is converted from serine (via acetylserine) by transfer of hydrogen sulfide. In animals, methionine-derived homocysteine is used as sulfur source and its condensation product with serine (cystathionine) is converted to cysteine. Cysteine is metabolized to pyruvate in multiple routes. Methionine is an essential amino acid, which animals cannot synthesize. In bacteria and plants, methionine is synthesized from aspartate. S-Adenosylmethionine (SAM), synthesized from methionine and ATP, is a methyl group donor in many important transfer reactions including DNA methylation for regulation of gene expression. SAM may also be used to regenerate methionine in the methionine salvage pathway.

Cysteine biosynthesis, serine => cysteine (module M00021, complete in this genome)
1. L-Serine <=> O-Acetyl-L-serine. L-Serine + Acetyl-CoA <=> O-Acetyl-L-serine + CoA (R00586, EC 2.3.1.30). Catalysed by serine O-acetyltransferase: cysE (IM676_10030), cysE (IM676_10065), cysE (IM676_12155), IM676_16950.
2. O-Acetyl-L-serine + Hydrogen sulfide => L-Cysteine. O-Acetyl-L-serine + Hydrogen sulfide <=> L-Cysteine + Acetate (R00897, EC 2.5.1.47). Catalysed by cysteine synthase: cysK (IM676_03525), IM676_09455, cysK (IM676_12165), cysK (IM676_17280).

Methionine biosynthesis, aspartate => homoserine => methionine (module M00017, partly present)
1. L-Aspartate => 4-Phospho-L-aspartate. ATP + L-Aspartate <=> ADP + 4-Phospho-L-aspartate (R00480, EC 2.7.2.4). Catalysed by aspartate kinase: IM676_04785.
2. 4-Phospho-L-aspartate => L-Aspartate 4-semialdehyde. L-Aspartate 4-semialdehyde + Orthophosphate + NADP+ <=> 4-Phospho-L-aspartate + NADPH + H+ (R02291, EC 1.2.1.11). Catalysed by aspartate-semialdehyde dehydrogenase: IM676_08735.
3. L-Aspartate 4-semialdehyde <=> L-Homoserine. L-Homoserine + NAD+ <=> L-Aspartate 4-semialdehyde + NADH + H+ (R01773, EC 1.1.1.3). Catalysed by homoserine dehydrogenase: IM676_03980. Alternatively: L-Homoserine + NADP+ <=> L-Aspartate 4-semialdehyde + NADPH + H+ (R01775, EC 1.1.1.3). Catalysed by homoserine dehydrogenase: IM676_03980.
4. L-Homoserine <=> O-Succinyl-L-homoserine. Reaction R01777. No gene is listed for this step.
5. O-Succinyl-L-homoserine => L-Cystathionine. Reaction R03260. No gene is listed for this step.
6. From the product of step 3: L-Homoserine => O-Phospho-L-homoserine. ATP + L-Homoserine <=> ADP + O-Phospho-L-homoserine (R01771, EC 2.7.1.39). Catalysed by homoserine kinase: IM676_06620.
7. O-Phospho-L-homoserine => L-Cystathionine. Reaction R13363. No gene is listed for this step.
8. L-Cystathionine => L-Homocysteine. Reaction R01286. No gene is listed for this step.
9. L-Homocysteine => L-Methionine. 5-Methyltetrahydrofolate + L-Homocysteine <=> Tetrahydrofolate + L-Methionine (R00946, EC 2.1.1.13). Catalysed by 5-methyltetrahydrofolate--homocysteine methyltransferase: metH (IM676_03355).

Methionine degradation (module M00035, partly present)
1. L-Methionine => S-Adenosyl-L-methionine. Orthophosphate + Diphosphate + S-Adenosyl-L-methionine <=> ATP + L-Methionine + H2O (R00177, EC 2.5.1.6). Catalysed by S-adenosylmethionine synthetase: IM676_03965.
2. S-Adenosyl-L-methionine => S-Adenosyl-L-homocysteine. S-Adenosyl-L-methionine + DNA cytosine <=> S-Adenosyl-L-homocysteine + 5-Methylcytosine in DNA (R04858, EC 2.1.1.37). Catalysed by DNA (cytosine-5)-methyltransferase 1: IM676_01170, IM676_06535, IM676_13500, IM676_14685, IM676_16485.
3. S-Adenosyl-L-homocysteine => L-Homocysteine. S-Adenosyl-L-homocysteine + H2O <=> Adenosine + L-Homocysteine (R00192, EC 3.13.2.1). Catalysed by adenosylhomocysteinase: IM676_15800.
4. L-Serine + L-Homocysteine => L-Cystathionine. Reaction R01290. No gene is listed for this step.

Further reactions
* 5'-Methylthioadenosine => S-Methyl-5-thio-D-ribose 1-phosphate. 5'-Methylthioadenosine + Orthophosphate <=> Adenine + S-Methyl-5-thio-D-ribose 1-phosphate (R01402, EC 2.4.2.28). Catalysed by 5'-methylthioadenosine phosphorylase: IM676_10235; purine-nucleoside/S-methyl-5'-thioadenosine phosphorylase / adenosine deaminase: pgeF (IM676_11675).
* S-Methyl-5-thio-D-ribose 1-phosphate <=> S-Methyl-5-thio-D-ribulose 1-phosphate (R04420, EC 5.3.1.23). Catalysed by methylthioribose-1-phosphate isomerase: mtnA (IM676_12050).
* L-Aspartate 4-semialdehyde => L-Homocysteine. Hydrogen sulfide + L-Aspartate 4-semialdehyde + 2 Reduced ferredoxin + 2 H+ <=> L-Homocysteine + H2O + 2 Oxidized ferredoxin (R12505, EC 2.8.1.16). Catalysed by L-aspartate semialdehyde sulfurtransferase: IM676_09535; L-aspartate semialdehyde sulfurtransferase ferredoxin: IM676_01675.
* 3-Sulfino-L-alanine => 3-Sulfinylpyruvate. 3-Sulfino-L-alanine + 2-Oxoglutarate <=> 3-Sulfinylpyruvate + L-Glutamate (R02619, EC 2.6.1.1). Catalysed by aspartate aminotransferase: IM676_15745.
* Mercaptopyruvate => Pyruvate. Mercaptopyruvate + Thioredoxin <=> Hydrogen sulfide + Pyruvate + Thioredoxin disulfide (R03105, EC 2.8.1.2). Catalysed by thiosulfate/3-mercaptopyruvate sulfurtransferase: IM676_12185, IM676_16625.
* L-Cysteine <=> Mercaptopyruvate. L-Cysteine + 2-Oxoglutarate <=> Mercaptopyruvate + Glutamate (R00896, EC 2.6.1.1). Catalysed by aspartate aminotransferase: IM676_15745.
* L-Cysteate <=> 3-Sulfopyruvate. L-Cysteate + 2-Oxoglutarate <=> 3-Sulfopyruvate + L-Glutamate (R02433, EC 2.6.1.1). Catalysed by aspartate aminotransferase: IM676_15745.
* 3-Phosphonooxypyruvate <=> 3-Phospho-D-glycerate. 3-Phospho-D-glycerate + NAD+ <=> 3-Phosphonooxypyruvate + NADH + H+ (R01513, EC 1.1.1.95). Catalysed by D-3-phosphoglycerate dehydrogenase / 2-oxoglutarate reductase: IM676_13735.
* O-Phospho-L-serine => L-Cysteine. O-Phospho-L-serine + Hydrogen sulfide <=> L-Cysteine + Orthophosphate (R07274, EC 2.5.1.47). Catalysed by cysteine synthase: cysK, IM676_09455.

Modules complete in this genome
* Cysteine biosynthesis, serine => cysteine (M00021)
